Organism: Bombilactobacillus mellifer. Proteins placed by automatic annotation (unreviewed entries).

Sub-pathway: L-isoleucine from 2-oxobutanoate
Step 4 of 4: branched-chain-amino-acid transaminase (EC 2.6.1.42). Genes: bcaT (JG30_11850, A0A0F4LRU3)
  L-valine + 2-oxoglutarate = 3-methyl-2-oxobutanoate + L-glutamate [RHEA:24813]
  L-isoleucine + 2-oxoglutarate = (S)-3-methyl-2-oxopentanoate + L-glutamate [RHEA:24801]
  L-leucine + 2-oxoglutarate = 4-methyl-2-oxopentanoate + L-glutamate [RHEA:18321]

Pathway: L-isoleucine biosynthesis (amino-acid biosynthesis) in Bombilactobacillus mellifer.
